Organism: Caloramator mitchellensis. Proteins placed by automatic annotation (unreviewed entries).

Member: phosphate propanoyltransferase (EC 2.3.1.222). Genes: pduL (ABG79_01700, A0A0R3JZ22)
  propanoyl-CoA + phosphate = propanoyl phosphate + CoA [RHEA:28046]

Pathway: 1,2-propanediol degradation (polyol metabolism) in Caloramator mitchellensis.
